# signalling > receptor kinases > Catharanthus roseus-like RLK1

Organism: Eucalyptus grandis
Source: MapMan bin assignment (MapMan 3, Phytozome 201)

Genes assigned to this bin (4):
- LOC104428373 (receptor-like protein kinase HERK 1)
- LOC104442122 (probable receptor-like protein kinase At5g24010)
- LOC104424444 (probable receptor-like protein kinase At5g24010)
- EUGRSUZ_L01811

Identifier: 30.2.16
Parent bin: signalling > receptor kinases
